Urate degradation in Streptantibioticus cattleyicolor NRRL 8057 = DSM 46488

Class: Purine metabolism. Proteins placed by automatic annotation (unreviewed entries).

Sub-pathway: (S)-allantoin from urate
Step 1 of 3: factor independent urate hydroxylase (EC 1.7.3.3). Genes: SCATT_47730 (F8JXP1)
  urate + O2 + H2O = 5-hydroxyisourate + H2O2 [RHEA:21368]
